Inositol phosphate metabolism - Athene noctua (little owl)
KEGG pathway anoc00562
Organism: Athene noctua (little owl) (Eukaryotes > Animals > Birds > Strigiformes)
Genes are placed on KEGG's reference pathway by orthology. The organism may not use every step.
Only part of this genome's gene assignments is listed here.
Class: Metabolism > Carbohydrate metabolism

Inositol phosphate metabolism, PI=> PIP2 => Ins(1,4,5)P3 => Ins(1,3,4,5)P4 (module M00130, complete in this genome):
1. 1-Phosphatidyl-D-myo-inositol => 1-Phosphatidyl-1D-myo-inositol 4-phosphate. ATP + 1-Phosphatidyl-D-myo-inositol <=> ADP + 1-Phosphatidyl-1D-myo-inositol 4-phosphate (R03361, EC 2.7.1.67). Catalysed by phosphatidylinositol 4-kinase A: PI4KA (141967274); phosphatidylinositol 4-kinase B: PI4KB (141971746).
2. 1-Phosphatidyl-1D-myo-inositol 4-phosphate => 1-Phosphatidyl-D-myo-inositol 4,5-bisphosphate. ATP + 1-Phosphatidyl-1D-myo-inositol 4-phosphate <=> ADP + 1-Phosphatidyl-D-myo-inositol 4,5-bisphosphate (R03469, EC 2.7.1.68). Catalysed by 1-phosphatidylinositol-4-phosphate 5-kinase: PIP5K1C (141971098), PIP5K1B (141973273).
3. 1-Phosphatidyl-D-myo-inositol 4,5-bisphosphate => D-myo-Inositol 1,4,5-trisphosphate. 1-Phosphatidyl-D-myo-inositol 4,5-bisphosphate + H2O <=> D-myo-Inositol 1,4,5-trisphosphate + 1,2-Diacyl-sn-glycerol (R03435, EC 3.1.4.11). Catalysed by phosphatidylinositol phospholipase C, gamma-1: 141957235, PLCG1 (141967111); phosphatidylinositol phospholipase C, delta: PLCD1 (141957803), PLCD4 (141962857), PLCD3 (141970142); phosphatidylinositol phospholipase C, beta: PLCB1 (141963196), PLCB4 (141963387), PLCB2 (141965809); phosphatidylinositol phospholipase C, gamma-2: PLCG2 (141963593); phosphatidylinositol phospholipase C, epsilon: PLCE1 (141960999); phosphatidylinositol phospholipase C, zeta: PLCZ1 (141958502); phosphatidylinositol phospholipase C, eta: PLCH1 (141963039), PLCH2 (141969109).
4. D-myo-Inositol 1,4,5-trisphosphate => 1D-myo-Inositol 1,3,4,5-tetrakisphosphate. ATP + D-myo-Inositol 1,4,5-trisphosphate <=> ADP + 1D-myo-Inositol 1,3,4,5-tetrakisphosphate (R03433, EC 2.7.1.127). Catalysed by 1D-myo-inositol-triphosphate 3-kinase: ITPKB (141956529), ITPKA (141962042).

Inositol phosphate metabolism, Ins(1,3,4)P3 => phytate (module M00132, complete in this genome):
1. 1D-myo-Inositol 1,3,4-trisphosphate => 1D-myo-Inositol 1,3,4,6-tetrakisphosphate. ATP + 1D-myo-Inositol 1,3,4-trisphosphate <=> ADP + 1D-myo-Inositol 1,3,4,6-tetrakisphosphate (R03429, EC 2.7.1.159). Catalysed by inositol-1,3,4-trisphosphate 5/6-kinase / inositol-tetrakisphosphate 1-kinase: ITPK1 (141961594).
2. 1D-myo-Inositol 1,3,4,6-tetrakisphosphate => 1D-myo-Inositol 1,3,4,5,6-pentakisphosphate. ATP + 1D-myo-Inositol 1,3,4,6-tetrakisphosphate <=> ADP + 1D-myo-Inositol 1,3,4,5,6-pentakisphosphate (R03478, EC 2.7.1.140). Catalysed by inositol-polyphosphate multikinase: IPMK (141968973).
3. 1D-myo-Inositol 1,3,4,5,6-pentakisphosphate => Phytic acid. Phytic acid + ADP <=> 1D-myo-Inositol 1,3,4,5,6-pentakisphosphate + ATP (R05202, EC 2.7.1.158). Catalysed by inositol-pentakisphosphate 2-kinase: IPPK (141964315).

Inositol phosphate metabolism, Ins(1,3,4,5)P4 => Ins(1,3,4)P3 => myo-inositol (module M00131, partly present):
1. 1D-myo-Inositol 1,3,4,5-tetrakisphosphate => 1D-myo-Inositol 1,3,4-trisphosphate. 1D-myo-Inositol 1,3,4,5-tetrakisphosphate + H2O <=> 1D-myo-Inositol 1,3,4-trisphosphate + Orthophosphate (R03430, EC 3.1.3.56). Catalysed by inositol polyphosphate 5-phosphatase INPP5J/K: INPP5J (141967426), INPP5K (141968276).
2. 1D-myo-Inositol 1,3,4-trisphosphate => D-myo-Inositol 3,4-bisphosphate. Reaction R03427.
3. D-myo-Inositol 3,4-bisphosphate => 1D-myo-Inositol 3-phosphate. D-myo-Inositol 3,4-bisphosphate + H2O <=> 1D-myo-Inositol 3-phosphate + Orthophosphate (R04372, EC 3.1.3.66). Catalysed by inositol polyphosphate-4-phosphatase: INPP4B (141960146), INPP4A (141961509).
4. 1D-myo-Inositol 3-phosphate => myo-Inositol. 1D-myo-Inositol 3-phosphate + H2O <=> myo-Inositol + Orthophosphate (R01187, EC 3.1.3.25). Catalysed by myo-inositol-1(or 4)-monophosphatase: IMPA1 (141956827), IMPA2 (141957550).

Further reactions:
* 1-Phosphatidyl-D-myo-inositol => Inositol 1-phosphate. 1-Phosphatidyl-D-myo-inositol + H2O <=> Inositol 1-phosphate + 1,2-Diacyl-sn-glycerol (R03332, EC 3.1.4.11). Catalysed by phosphatidylinositol phospholipase C, gamma-1: 141957235, PLCG1; phosphatidylinositol phospholipase C, delta: PLCD1, PLCD4, PLCD3; phosphatidylinositol phospholipase C, beta: PLCB1, PLCB4, PLCB2; phosphatidylinositol phospholipase C, gamma-2: PLCG2; phosphatidylinositol phospholipase C, epsilon: PLCE1; phosphatidylinositol phospholipase C, zeta: PLCZ1; phosphatidylinositol phospholipase C, eta: PLCH1, PLCH2.
* Inositol 1-phosphate => myo-Inositol. Inositol 1-phosphate + H2O <=> myo-Inositol + Orthophosphate (R01185, EC 3.1.3.25). Catalysed by myo-inositol-1(or 4)-monophosphatase: IMPA1, IMPA2.
* 3-Oxopropanoate => Acetyl-CoA. 3-Oxopropanoate + CoA + NAD+ <=> Acetyl-CoA + CO2 + NADH + H+ (R00705, EC 1.2.1.18, 1.2.1.27). Catalysed by malonate-semialdehyde dehydrogenase (acetylating) / methylmalonate-semialdehyde dehydrogenase: ALDH6A1 (141962182).
* 3-Oxopropanoate => Acetyl-CoA. 3-Oxopropanoate + CoA + NADP+ <=> Acetyl-CoA + CO2 + NADPH + H+ (R00706, EC 1.2.1.18). Catalysed by malonate-semialdehyde dehydrogenase (acetylating) / methylmalonate-semialdehyde dehydrogenase: ALDH6A1.
* Glycerone phosphate => D-Glyceraldehyde 3-phosphate. D-Glyceraldehyde 3-phosphate <=> Glycerone phosphate (R01015, EC 5.3.1.1). Catalysed by triosephosphate isomerase (TIM): TPI1 (141970703).
* 1-Phosphatidyl-D-myo-inositol => 1-Phosphatidyl-1D-myo-inositol 3-phosphate. ATP + 1-Phosphatidyl-D-myo-inositol <=> ADP + 1-Phosphatidyl-1D-myo-inositol 3-phosphate (R03362, EC 2.7.1.137, 2.7.1.154). Catalysed by phosphatidylinositol 3-kinase: PIK3C3 (141973573); phosphatidylinositol-4-phosphate 3-kinase: PIK3C2A (141966165), PIK3C2B (141969519).
* 1-Phosphatidyl-1D-myo-inositol 3-phosphate => 1-Phosphatidyl-D-myo-inositol. 1-Phosphatidyl-1D-myo-inositol 3-phosphate + H2O <=> 1-Phosphatidyl-D-myo-inositol + Orthophosphate (R03363, EC 3.1.3.64, 3.1.3.67). Catalysed by myotubularin: MTM1 (141964477); phosphatidylinositol-3,4,5-trisphosphate 3-phosphatase and dual-specificity protein phosphatase PTEN: PTEN (141968949).
* Phosphatidylinositol-3,4,5-trisphosphate => 1-Phosphatidyl-D-myo-inositol 4,5-bisphosphate. Phosphatidylinositol-3,4,5-trisphosphate + H2O <=> 1-Phosphatidyl-D-myo-inositol 4,5-bisphosphate + Orthophosphate (R04513, EC 3.1.3.67). Catalysed by phosphatidylinositol-3,4,5-trisphosphate 3-phosphatase and dual-specificity protein phosphatase PTEN: PTEN.
* 1-Phosphatidyl-D-myo-inositol 4,5-bisphosphate => 1-Phosphatidyl-1D-myo-inositol 4-phosphate. 1-Phosphatidyl-D-myo-inositol 4,5-bisphosphate + H2O <=> 1-Phosphatidyl-1D-myo-inositol 4-phosphate + Orthophosphate (R04404, EC 3.1.3.36). Catalysed by inositol polyphosphate 5-phosphatase INPP5B/F: OCRL (141964486), INPP5B (141969885); inositol polyphosphate 5-phosphatase INPP5E: INPP5E (141968554); synaptojanin: SYNJ2 (141956214), SYNJ1 (141959234).
* 1-Phosphatidyl-1D-myo-inositol 4-phosphate => 1-Phosphatidyl-1D-myo-inositol 3,4-bisphosphate. ATP + 1-Phosphatidyl-1D-myo-inositol 4-phosphate <=> ADP + 1-Phosphatidyl-1D-myo-inositol 3,4-bisphosphate (R05795, EC 2.7.1.154). Catalysed by phosphatidylinositol-4-phosphate 3-kinase: PIK3C2A, PIK3C2B.
* 1-Phosphatidyl-1D-myo-inositol 3,4-bisphosphate => 1-Phosphatidyl-1D-myo-inositol 3-phosphate. 1-Phosphatidyl-1D-myo-inositol 3,4-bisphosphate + H2O <=> 1-Phosphatidyl-1D-myo-inositol 3-phosphate + Orthophosphate (R07299, EC 3.1.3.66). Catalysed by inositol polyphosphate-4-phosphatase: INPP4B, INPP4A.
* 1-Phosphatidyl-1D-myo-inositol 3-phosphate => 1-Phosphatidyl-1D-myo-inositol 3,5-bisphosphate. ATP + 1-Phosphatidyl-1D-myo-inositol 3-phosphate <=> ADP + 1-Phosphatidyl-1D-myo-inositol 3,5-bisphosphate (R05802, EC 2.7.1.150). Catalysed by 1-phosphatidylinositol-3-phosphate 5-kinase: PIKFYVE (141962681).
* 1-Phosphatidyl-1D-myo-inositol 3,5-bisphosphate => 1-Phosphatidyl-1D-myo-inositol 5-phosphate. 1-Phosphatidyl-1D-myo-inositol 3,5-bisphosphate + H2O <=> 1-Phosphatidyl-1D-myo-inositol 5-phosphate + Orthophosphate (R10928, EC 3.1.3.95). Catalysed by myotubularin: MTM1; myotubularin-related protein 1/2: MTMR1 (141964817), MTMR2 (141965362); myotubularin-related protein 3/4: MTMR3 (141967495), MTMR4 (141968174); myotubularin-related protein 14: MTMR14 (141964011).
* 1-Phosphatidyl-1D-myo-inositol 5-phosphate => 1-Phosphatidyl-D-myo-inositol 4,5-bisphosphate. ATP + 1-Phosphatidyl-1D-myo-inositol 5-phosphate <=> ADP + 1-Phosphatidyl-D-myo-inositol 4,5-bisphosphate (R05803, EC 2.7.1.149). Catalysed by 1-phosphatidylinositol-5-phosphate 4-kinase: PIP4K2A (141957900), PIP4K2B (141970078), PIP4K2C (141971920).
* 1-Phosphatidyl-D-myo-inositol 4,5-bisphosphate => Phosphatidylinositol-3,4,5-trisphosphate. ATP + 1-Phosphatidyl-D-myo-inositol 4,5-bisphosphate <=> ADP + Phosphatidylinositol-3,4,5-trisphosphate (R04545, EC 2.7.1.153). Catalysed by phosphatidylinositol-4,5-bisphosphate 3-kinase catalytic subunit alpha/beta/delta: PIK3CB (141963185), PIK3CA (141963284), PIK3CD (141969369); phosphatidylinositol-4,5-bisphosphate 3-kinase catalytic subunit gamma: PIK3CG (141959376).
* Phosphatidylinositol-3,4,5-trisphosphate => 1-Phosphatidyl-1D-myo-inositol 3,4-bisphosphate. Phosphatidylinositol-3,4,5-trisphosphate + H2O <=> 1-Phosphatidyl-1D-myo-inositol 3,4-bisphosphate + Orthophosphate (R09827, EC 3.1.3.36, 3.1.3.86). Catalysed by inositol polyphosphate 5-phosphatase INPP5B/F: OCRL, INPP5B; phosphatidylinositol-3,4,5-trisphosphate 5-phosphatase 1: INPP5D (141962972); phosphatidylinositol-3,4,5-trisphosphate 5-phosphatase 2: 141964450, INPPL1 (141966570); inositol polyphosphate 5-phosphatase INPP5E: INPP5E; synaptojanin: SYNJ2, SYNJ1.
* 1-Phosphatidyl-1D-myo-inositol 3,5-bisphosphate => 1-Phosphatidyl-1D-myo-inositol 3-phosphate. 1-Phosphatidyl-1D-myo-inositol 3,5-bisphosphate + H2O <=> 1-Phosphatidyl-1D-myo-inositol 3-phosphate + Orthophosphate (R12124, EC 3.1.3.-). Catalysed by phosphatidylinositol 3,5-bisphosphate 5-phosphatase: FIG4 (141956109).
* 1-Phosphatidyl-1D-myo-inositol 4-phosphate => 1-Phosphatidyl-D-myo-inositol. 1-Phosphatidyl-1D-myo-inositol 4-phosphate + H2O <=> 1-Phosphatidyl-D-myo-inositol + Orthophosphate (R11680, EC 3.1.3.-). Catalysed by phosphatidylinositol 4-phosphatase: SACM1L (141958128); phosphatidylinositol 4-phosphatase: INPP5F (141961173).
* D-myo-Inositol 1,4,5-trisphosphate => 1D-myo-Inositol 1,4-bisphosphate. D-myo-Inositol 1,4,5-trisphosphate + H2O <=> 1D-myo-Inositol 1,4-bisphosphate + Orthophosphate (R03394, EC 3.1.3.56). Catalysed by inositol polyphosphate 5-phosphatase INPP5J/K: INPP5J, INPP5K.
* myo-Inositol 4-phosphate => myo-Inositol. myo-Inositol 4-phosphate + H2O <=> myo-Inositol + Orthophosphate (R01186, EC 3.1.3.25). Catalysed by myo-inositol-1(or 4)-monophosphatase: IMPA1, IMPA2.
* D-myo-Inositol 1,4,5-trisphosphate => 1D-myo-Inositol 1,4,5,6-tetrakisphosphate. ATP + D-myo-Inositol 1,4,5-trisphosphate <=> ADP + 1D-myo-Inositol 1,4,5,6-tetrakisphosphate (R05800, EC 2.7.1.151). Catalysed by inositol-polyphosphate multikinase: IPMK.
* 1D-myo-Inositol 1,4,5,6-tetrakisphosphate => 1D-myo-Inositol 1,3,4,5,6-pentakisphosphate. ATP + 1D-myo-Inositol 1,4,5,6-tetrakisphosphate <=> ADP + 1D-myo-Inositol 1,3,4,5,6-pentakisphosphate (R05801, EC 2.7.1.151). Catalysed by inositol-polyphosphate multikinase: IPMK.
* 1D-myo-Inositol 1,3,4,5-tetrakisphosphate => D-myo-Inositol 1,4,5-trisphosphate. 1D-myo-Inositol 1,3,4,5-tetrakisphosphate + H2O <=> D-myo-Inositol 1,4,5-trisphosphate + Orthophosphate (R03434, EC 3.1.3.62). Catalysed by multiple inositol-polyphosphate phosphatase / 2,3-bisphosphoglycerate 3-phosphatase: MINPP1 (141968939).
* 1D-myo-Inositol 1,3,4-trisphosphate => 1D-myo-Inositol 1,3,4,5-tetrakisphosphate. ATP + 1D-myo-Inositol 1,3,4-trisphosphate <=> ADP + 1D-myo-Inositol 1,3,4,5-tetrakisphosphate (R03428, EC 2.7.1.159). Catalysed by inositol-1,3,4-trisphosphate 5/6-kinase / inositol-tetrakisphosphate 1-kinase: ITPK1.
* Phytic acid => 1-Diphosinositol pentakisphosphate. ATP + Phytic acid <=> ADP + 1-Diphosinositol pentakisphosphate (R05799, EC 2.7.4.24). Catalysed by inositol-hexakisphosphate/diphosphoinositol-pentakisphosphate 1-kinase: PPIP5K1 (141965745), PPIP5K2 (141974003).
* 1-Diphosinositol pentakisphosphate => 1D-myo-Inositol 1,5-bis(diphosphate) 2,3,4,6-tetrakisphosphate. ATP + 1-Diphosinositol pentakisphosphate <=> ADP + 1D-myo-Inositol 1,5-bis(diphosphate) 2,3,4,6-tetrakisphosphate (R10548, EC 2.7.4.21). Catalysed by inositol-hexakisphosphate 5-kinase: IP6K2 (141964178), IP6K1 (141964371), IP6K3 (141969599).
* Phytic acid => 5-PP-InsP5. ATP + Phytic acid <=> ADP + 5-PP-InsP5 (R09087, EC 2.7.4.21). Catalysed by inositol-hexakisphosphate 5-kinase: IP6K2, IP6K1, IP6K3.
* 5-PP-InsP5 => 1D-myo-Inositol 1,5-bis(diphosphate) 2,3,4,6-tetrakisphosphate. ATP + 5-PP-InsP5 <=> ADP + 1D-myo-Inositol 1,5-bis(diphosphate) 2,3,4,6-tetrakisphosphate (R08964, EC 2.7.4.24). Catalysed by inositol-hexakisphosphate/diphosphoinositol-pentakisphosphate 1-kinase: PPIP5K1, PPIP5K2.
* D-myo-Inositol 1,3-bisphosphate => Inositol 1-phosphate. D-myo-Inositol 1,3-bisphosphate + H2O <=> Inositol 1-phosphate + Orthophosphate (R03330, EC 3.1.3.64). Catalysed by myotubularin: MTM1.
* 1D-myo-Inositol 3,4,5,6-tetrakisphosphate <=> 1D-myo-Inositol 1,3,4,5,6-pentakisphosphate. ATP + 1D-myo-Inositol 3,4,5,6-tetrakisphosphate <=> ADP + 1D-myo-Inositol 1,3,4,5,6-pentakisphosphate (R03479, EC 2.7.1.134). Catalysed by inositol-1,3,4-trisphosphate 5/6-kinase / inositol-tetrakisphosphate 1-kinase: ITPK1.
* D-Glucose 6-phosphate <=> 1D-myo-Inositol 3-phosphate (R07324, EC 5.5.1.4). Catalysed by myo-inositol-1-phosphate synthase: ISYNA1 (141971060).

Modules complete in this genome:
* Inositol phosphate metabolism, PI=> PIP2 => Ins(1,4,5)P3 => Ins(1,3,4,5)P4 (M00130)
* Inositol phosphate metabolism, Ins(1,3,4)P3 => phytate (M00132)
